Target: Zfp13
Organism: Rattus norvegicus (translated from human by orthology)
Identifier: A0A8I6GKB8

Regulation collected from pathway and interaction resources:
1. A6JL60 induces transcription of Zfp13 [ENCODE-proximal, TRRUST, DoRothEA confidence D; PMID 22306510]
2. Foxp3 induces transcription of Zfp13 [TRRUST, DoRothEA confidence D; PMID 22306510]
3. Binding partners, no direction known: A0A0G2JUH9 [HPRD, SPIKE; PMID 16189514]; A6J690 [HPRD, Lit-BM-17, SPIKE; PMID 16713569]; Mdfi [HPRD, SPIKE; PMID 16189514, 16713569]; Traf2 [HPRD, SPIKE; PMID 16189514, 16713569]